Organism: Gluconacetobacter liquefaciens. Proteins placed by automatic annotation (unreviewed entries).

Sub-pathway: L-cysteine from L-serine
Step 1 of 2: serine O-acetyltransferase (EC 2.3.1.30). Genes: C7453_11555 (A0A370FVQ0), C7453_10786 (A0A370G1D1), C7453_104286 (A0A370G3A3)
  L-serine + acetyl-CoA = O-acetyl-L-serine + CoA [RHEA:24560]

Pathway: L-cysteine biosynthesis (amino-acid biosynthesis) in Gluconacetobacter liquefaciens.
